Intra-Golgi and retrograde Golgi-to-ER traffic

Organism: Xenopus tropicalis
Source: Reactome R-XTR-6811442

Inferred computationally, by protein orthology, from the curated human pathway; names of forms and residue numbers follow that pathway's proteins.

Part of: Membrane Trafficking
Contains the pathways:
- Golgi-to-ER retrograde transport
- Retrograde transport at the Trans-Golgi-Network
- Intra-Golgi traffic

PMID: 11756463, 19575639, 16157178, 12121415, 25343031, 23839779, 22013193, 25233431, 24068461, 21436057, 21421921

Genes (sub-pathways included) (79): agpat3, alpi, arcn1, arf1, arfrp1, arl1, bet1l, bnip1, cenpe, cog1, cog2, cog3, cog4, cog5, cog6, cog7, cog8, copa, copb1, copb2, cope, copg1, copg2, copz1, copz2, cyth1, cyth2, cyth3, cyth4, gcc1, gcc2, golga1, golga4, gosr1, gosr2, kdelr1, kdelr2, kif11, kif20a, kif22, kif23, kif26a, kif26b, kif4a, kif6, kif9, napa, napb, napg, nbas, nsf, pla2g4a, pla2g6, rab30, rab33b, rab36, racgap1, rgp1, ric1, rint1, snap29, stx16, stx18, stx5, surf4.2, sys1, tmed10, tmed2, tmed7, tmed9, tmf1, trip11, use1, vamp3, vamp4, vps45, vti1a, ykt6, zw10